Protoheme biosynthesis in Meiothermus luteus

Class: Porphyrin-containing compound metabolism. Proteins placed by automatic annotation (unreviewed entries).

Sub-pathway: protoheme from protoporphyrin-IX
Step 1 of 1: protoporphyrin ferrochelatase (EC 4.98.1.1); coproporphyrin ferrochelatase (EC 4.99.1.9). Genes: hemH (Mlute_02781, A0A399EC51)
  heme b + 2 H(+) = protoporphyrin IX + Fe(2+) [RHEA:22584]
  Fe-coproporphyrin III + 2 H(+) = coproporphyrin III + Fe(2+) [RHEA:49572]

Not placed at a step:
Member: coproporphyrinogen III oxidase (coproporphyrin-forming) (EC 1.3.3.15). Genes: hemY (Mlute_02687, A0A399EAU1)
  coproporphyrinogen III + 3 O2 = coproporphyrin III + 3 H2O2 [RHEA:43436]
